Urate degradation in Paenibacillus pectinilyticus

Class: Purine metabolism. Proteins placed by automatic annotation (unreviewed entries).

Sub-pathway: (S)-allantoin from urate
Step 3 of 3: 2-oxo-4-hydroxy-4-carboxy-5-ureidoimidazoline decarboxylase (EC 4.1.1.97). Genes: A8709_00320 (A0A1C1A8I0)
  5-hydroxy-2-oxo-4-ureido-2,5-dihydro-1H-imidazole-5-carboxylate + H(+) = (S)-allantoin + CO2 [RHEA:26301]
